Carbon fixation pathways in prokaryotes - Streptomyces pactum
KEGG pathway spac00720
Organism: Streptomyces pactum (Prokaryotes > Bacteria > Actinomycetota > Streptomyces)
Projected from a reference pathway through KEGG orthologs, so not all of it need apply to this organism.
Class: Metabolism > Energy metabolism

[Phosphate acetyltransferase-acetate kinase pathway, acetyl-CoA => acetate (module M00579, complete in this genome)]
1. Acetyl-CoA <=> Acetyl phosphate. Acetyl-CoA + Orthophosphate <=> CoA + Acetyl phosphate (R00230, EC 2.3.1.8). Catalysed by phosphate acetyltransferase: B1H29_11455.
2. Acetyl phosphate <=> Acetate. ATP + Acetate <=> ADP + Acetyl phosphate (R00315, EC 2.7.2.1). Catalysed by acetate kinase: B1H29_11460.

[Reductive citrate cycle (Arnon-Buchanan cycle) (module M00173, partly present)]
1. Acetyl-CoA => Pyruvate. 2 Reduced ferredoxin + Acetyl-CoA + CO2 + 2 H+ <=> 2 Oxidized ferredoxin + Pyruvate + CoA (R01196, EC 1.2.7.11). Catalysed by 2-oxoglutarate/2-oxoacid ferredoxin oxidoreductase subunit alpha: B1H29_15400; 2-oxoglutarate/2-oxoacid ferredoxin oxidoreductase subunit beta: B1H29_15405.
2. Pyruvate => Phosphoenolpyruvate. ATP + Pyruvate + Orthophosphate <=> AMP + Phosphoenolpyruvate + Diphosphate (R00206, EC 2.7.9.1). Catalysed by pyruvate, orthophosphate dikinase: B1H29_25030.
3. Phosphoenolpyruvate => Oxaloacetate. Orthophosphate + Oxaloacetate <=> H2O + Phosphoenolpyruvate + CO2 (R00345, EC 4.1.1.31). Catalysed by phosphoenolpyruvate carboxylase: B1H29_21830.
  Alternative to steps 2-3: Pyruvate => Oxaloacetate. ATP + Pyruvate + HCO3- <=> ADP + Orthophosphate + Oxaloacetate (R00344, EC 6.4.1.1). Catalysed by pyruvate carboxylase: B1H29_02120.
4. Oxaloacetate => (S)-Malate. (S)-Malate + NAD+ <=> Oxaloacetate + NADH + H+ (R00342, EC 1.1.1.37). Catalysed by malate dehydrogenase: B1H29_14330.
5. (S)-Malate <=> Fumarate. (S)-Malate <=> Fumarate + H2O (R01082, EC 4.2.1.2). Catalysed by fumarate hydratase, class I: B1H29_13325; fumarate hydratase, class II: aspA (B1H29_13330).
6. Fumarate <=> Succinate. Quinone + Succinate <=> Hydroquinone + Fumarate (R02164, EC 1.3.5.1). Catalysed by succinate dehydrogenase flavoprotein subunit: sdhA (B1H29_04030), B1H29_13045, B1H29_14175; succinate dehydrogenase iron-sulfur subunit: B1H29_04025, B1H29_13050, B1H29_14180; succinate dehydrogenase cytochrome b subunit: B1H29_04035, B1H29_14165; succinate dehydrogenase membrane anchor subunit: B1H29_14170.
7. Succinate => Succinyl-CoA. ATP + Succinate + CoA <=> ADP + Orthophosphate + Succinyl-CoA (R00405, EC 6.2.1.5). Catalysed by succinyl-CoA synthetase alpha subunit: B1H29_06150, B1H29_14420; succinyl-CoA synthetase beta subunit: B1H29_06155, B1H29_14425.
8. Succinyl-CoA => 2-Oxoglutarate. 2 Reduced ferredoxin + Succinyl-CoA + CO2 + 2 H+ <=> 2 Oxidized ferredoxin + 2-Oxoglutarate + CoA (R01197, EC 1.2.7.11, 1.2.7.3). Catalysed by 2-oxoglutarate/2-oxoacid ferredoxin oxidoreductase subunit alpha: B1H29_15400; 2-oxoglutarate/2-oxoacid ferredoxin oxidoreductase subunit beta: B1H29_15405.
9. 2-Oxoglutarate => Isocitrate. Isocitrate + NADP+ <=> 2-Oxoglutarate + CO2 + NADPH + H+ (R00267, EC 1.1.1.42). Catalysed by isocitrate dehydrogenase: B1H29_05025.
10. Isocitrate => cis-Aconitate. Isocitrate <=> cis-Aconitate + H2O (R01900, EC 4.2.1.3). Catalysed by aconitate hydratase A / 2-methylisocitrate dehydratase: B1H29_08750.
11. cis-Aconitate => Citrate. Citrate <=> cis-Aconitate + H2O (R01325, EC 4.2.1.3). Catalysed by aconitate hydratase A / 2-methylisocitrate dehydratase: B1H29_08750.
12. Citrate => (3S)-Citryl-CoA. Reaction R01322. No gene is listed for this step.
13. (3S)-Citryl-CoA => Oxaloacetate + Acetyl-CoA. Reaction R00354. No gene is listed for this step.

[Further reactions]
  (S)-Methylmalonyl-CoA => (R)-Methylmalonyl-CoA. (R)-Methylmalonyl-CoA <=> (S)-Methylmalonyl-CoA (R02765, EC 5.1.99.1). Catalysed by methylmalonyl-CoA/ethylmalonyl-CoA epimerase: B1H29_11570.
  (R)-Methylmalonyl-CoA <=> Succinyl-CoA (R00833, EC 5.4.99.2). Catalysed by methylmalonyl-CoA mutase, N-terminal domain: B1H29_14105.
  Acetoacetyl-CoA => Acetyl-CoA. 2 Acetyl-CoA <=> CoA + Acetoacetyl-CoA (R00238, EC 2.3.1.9). Catalysed by acetyl-CoA C-acetyltransferase: B1H29_05595, B1H29_11565, B1H29_15860, B1H29_22105.
  10-Formyltetrahydrofolate => 5,10-Methenyltetrahydrofolate. 5,10-Methenyltetrahydrofolate + H2O <=> 10-Formyltetrahydrofolate + H+ (R01655, EC 3.5.4.9). Catalysed by methylenetetrahydrofolate dehydrogenase (NADP+) / methenyltetrahydrofolate cyclohydrolase: B1H29_14345.
  5,10-Methenyltetrahydrofolate => 5,10-Methylenetetrahydrofolate. 5,10-Methylenetetrahydrofolate + NADP+ <=> 5,10-Methenyltetrahydrofolate + NADPH (R01220, EC 1.5.1.5). Catalysed by methylenetetrahydrofolate dehydrogenase (NADP+) / methenyltetrahydrofolate cyclohydrolase: B1H29_14345.
  5,10-Methylenetetrahydrofolate => 5-Methyltetrahydrofolate. 5-Methyltetrahydrofolate + NAD+ <=> 5,10-Methylenetetrahydrofolate + NADH + H+ (R07168, EC 1.5.1.54). Catalysed by methylenetetrahydrofolate reductase (NADH): B1H29_26845.
  Acetate => Acetyl-CoA. ATP + Acetate + CoA <=> AMP + Diphosphate + Acetyl-CoA (R00235, EC 6.2.1.1). Catalysed by acetyl-CoA synthetase: B1H29_07395, B1H29_17000.

[Modules complete in this genome]
  Phosphate acetyltransferase-acetate kinase pathway, acetyl-CoA => acetate (M00579)
